# O-Antigen nucleotide sugar biosynthesis - Cupriavidus pinatubonensis JMP134
KEGG pathway reu00541
Organism: Cupriavidus pinatubonensis JMP134 (Prokaryotes > Bacteria > Betaproteobacteria > Cupriavidus)
Derived from the reference map by orthology, which does not show that the pathway is active here.
Class: Metabolism > Glycan biosynthesis and metabolism

The O-antigen is a repetitive glycan polymer with a repeat unit of two to six sugar residues, and comprises the outermost and immunogenic domain of the lipopolysaccharide (map00540). Most of the sugar residues are derived from nucleotide sugars and the genes for their biosynthesis seem to be well conserved among Gram-negative bacterial species. They include UDP-sugars synthesized from Glc-1P via UDP-Glc or from GlcNAc-1P via UDP-GlcNAc, GDP-sugars synthesized from Fru-6P via GDP-Man, and dTDP-sugars and CDP-sugars synthesized from Glc-1P via dTDP-Glc and CDP-Glc, respectively. CMP-sugars are also synthesized from UDP-GlcNAc. The O-antigen nucleotide sugar biosynthesis genes often form gene clusters with glycosyltransferase genes and other processing genes such as for translocation and polymerization.

[ADP-LDmanHep biosynthesis, sedoheptulose-7P => ADP-LDmanHep (module M00064, complete in this genome)]
1) Sedoheptulose 7-phosphate <=> D-glycero-beta-D-manno-Heptose 7-phosphate (R05645, EC 5.3.1.28). Catalysed by D-sedoheptulose 7-phosphate isomerase: Reut_A0721, Reut_A3264.
2) D-glycero-beta-D-manno-Heptose 7-phosphate => D-glycero-beta-D-manno-Heptose 1,7-bisphosphate. ATP + D-glycero-beta-D-manno-Heptose 7-phosphate <=> ADP + D-glycero-beta-D-manno-Heptose 1,7-bisphosphate (R05646, EC 2.7.1.167). Catalysed by D-glycero-beta-D-manno-heptose-7-phosphate kinase: Reut_A2564.
3) D-glycero-beta-D-manno-Heptose 1,7-bisphosphate => D-glycero-beta-D-manno-Heptose 1-phosphate. D-glycero-beta-D-manno-Heptose 1,7-bisphosphate + H2O <=> D-glycero-beta-D-manno-Heptose 1-phosphate + Orthophosphate (R05647, EC 3.1.3.82). Catalysed by D-glycero-D-manno-heptose 1,7-bisphosphate phosphatase: Reut_A0506, Reut_A0723, Reut_B4387.
4) D-glycero-beta-D-manno-Heptose 1-phosphate => ADP-D-glycero-beta-D-manno-heptose. ATP + D-glycero-beta-D-manno-Heptose 1-phosphate <=> Diphosphate + ADP-D-glycero-beta-D-manno-heptose (R05644, EC 2.7.7.70). Catalysed by D-glycero-beta-D-manno-heptose 1-phosphate adenylyltransferase: Reut_A0105.
5) ADP-D-glycero-beta-D-manno-heptose <=> ADP-L-glycero-beta-D-manno-heptose (R05176, EC 5.1.3.20). Catalysed by ADP-L-glycero-D-manno-heptose 6-epimerase: Reut_A2563.

[dTDP-L-Rha biosynthesis, Glc-1P => dTDP-L-Rha (module M00793, complete in this genome)]
1) D-Glucose 1-phosphate => dTDP-glucose. dTTP + D-Glucose 1-phosphate <=> Diphosphate + dTDP-glucose (R02328, EC 2.7.7.24). Catalysed by glucose-1-phosphate thymidylyltransferase: Reut_A0714.
2) dTDP-glucose => dTDP-4-oxo-6-deoxy-D-glucose. dTDP-glucose <=> dTDP-4-oxo-6-deoxy-D-glucose + H2O (R06513, EC 4.2.1.46). Catalysed by dTDP-glucose 4,6-dehydratase: Reut_A0712.
3) dTDP-4-oxo-6-deoxy-D-glucose <=> dTDP-4-dehydro-beta-L-rhamnose (R06514, EC 5.1.3.13). Catalysed by dTDP-4-dehydrorhamnose 3,5-epimerase: Reut_A0715.
4) dTDP-4-dehydro-beta-L-rhamnose => dTDP-L-rhamnose. dTDP-L-rhamnose + NADP+ <=> dTDP-4-dehydro-beta-L-rhamnose + NADPH + H+ (R02777, EC 1.1.1.133). Catalysed by dTDP-4-dehydrorhamnose reductase: Reut_A0713.

[GDP-DDmanHep biosynthesis, sedoheptulose-7P => GDP-DDmanHep (module M01028, complete in this genome)]
1) Sedoheptulose 7-phosphate <=> D-glycero-alpha-D-manno-Heptose 7-phosphate (R09769, EC 5.3.1.28). Catalysed by D-sedoheptulose 7-phosphate isomerase: Reut_A0721, Reut_A3264.
2) D-glycero-alpha-D-manno-Heptose 7-phosphate => D-glycero-alpha-D-manno-Heptose 1,7-bisphosphate. D-glycero-alpha-D-manno-Heptose 7-phosphate + ATP <=> D-glycero-alpha-D-manno-Heptose 1,7-bisphosphate + ADP (R09770, EC 2.7.1.168). Catalysed by D-glycero-alpha-D-manno-heptose-7-phosphate kinase: Reut_A0720.
3) D-glycero-alpha-D-manno-Heptose 1,7-bisphosphate => D-glycero-alpha-D-manno-Heptose 1-phosphate. D-glycero-alpha-D-manno-Heptose 1,7-bisphosphate + H2O <=> D-glycero-alpha-D-manno-Heptose 1-phosphate + Orthophosphate (R09771, EC 3.1.3.83). Catalysed by D-glycero-D-manno-heptose 1,7-bisphosphate phosphatase: Reut_A0506, Reut_A0723, Reut_B4387.
4) D-glycero-alpha-D-manno-Heptose 1-phosphate => GDP-D-glycero-alpha-D-manno-heptose. D-glycero-alpha-D-manno-Heptose 1-phosphate + GTP <=> GDP-D-glycero-alpha-D-manno-heptose + Diphosphate (R09772, EC 2.7.7.71). Catalysed by D-glycero-alpha-D-manno-heptose 1-phosphate guanylyltransferase: Reut_A0722.

[UDP-GalNAcA biosynthesis, UDP-GlcNAc => UDP-GalNAcA (module M01036, complete in this genome)]
1) UDP-N-acetyl-alpha-D-glucosamine => UDP-N-acetyl-2-amino-2-deoxy-D-glucuronate. UDP-N-acetyl-alpha-D-glucosamine + 2 NAD+ + H2O <=> UDP-N-acetyl-2-amino-2-deoxy-D-glucuronate + 2 NADH + 2 H+ (R00421, EC 1.1.1.136). Catalysed by UDP-N-acetyl-D-glucosamine/UDP-N-acetyl-D-galactosamine dehydrogenase: Reut_B5375.
2) UDP-N-acetyl-2-amino-2-deoxy-D-glucuronate <=> UDP-N-acetyl-D-galactosaminuronic acid (R08706, EC 5.1.3.45). Catalysed by UDP-N-acetylglucosamine/UDP-N-acetyl-alpha-D-glucosaminouronate 4-epimerase: Reut_B5374.
3) From the substrate of step 1: UDP-N-acetyl-alpha-D-glucosamine <=> UDP-N-acetyl-D-galactosamine (R00418, EC 5.1.3.7). Catalysed by UDP-N-acetylglucosamine/UDP-N-acetyl-alpha-D-glucosaminouronate 4-epimerase: Reut_B5374.
4) UDP-N-acetyl-D-galactosamine => UDP-N-acetyl-D-galactosaminuronic acid. UDP-N-acetyl-D-galactosamine + 2 NAD+ + H2O <=> UDP-N-acetyl-D-galactosaminuronic acid + 2 NADH + 2 H+ (R06894, EC 1.1.1.-). Catalysed by UDP-N-acetyl-D-glucosamine/UDP-N-acetyl-D-galactosamine dehydrogenase: Reut_B5375.

[CMP-KDO biosynthesis, ribulose-5P => CMP-KDO (module M00063, partly present)]
1) D-Ribulose 5-phosphate <=> D-Arabinose 5-phosphate. D-Arabinose 5-phosphate <=> D-Ribulose 5-phosphate (R01530, EC 5.3.1.13). Catalysed by arabinose-5-phosphate isomerase: Reut_A0359.
2) D-Arabinose 5-phosphate => 3-Deoxy-D-manno-octulosonate 8-phosphate. 3-Deoxy-D-manno-octulosonate 8-phosphate + Orthophosphate <=> Phosphoenolpyruvate + D-Arabinose 5-phosphate + H2O (R03254, EC 2.5.1.55). Catalysed by 2-dehydro-3-deoxyphosphooctonate aldolase (KDO 8-P synthase): Reut_A1089.
3) 3-Deoxy-D-manno-octulosonate 8-phosphate => 3-Deoxy-D-manno-octulosonate. Reaction R03350. No gene is listed for this step.
4) 3-Deoxy-D-manno-octulosonate => CMP-3-deoxy-D-manno-octulosonate. CTP + 3-Deoxy-D-manno-octulosonate <=> Diphosphate + CMP-3-deoxy-D-manno-octulosonate (R03351, EC 2.7.7.38). Catalysed by 3-deoxy-manno-octulosonate cytidylyltransferase (CMP-KDO synthetase): Reut_A0591.

[Und-P-alpha-L-Ara4N biosynthesis, UDP-Glc => UDP-L-Ara4FN => Und-P-alpha-L-Ara4N (module M00761, partly present)]
1) UDP-glucose => UDP-glucuronate. UDP-glucose + H2O + 2 NAD+ <=> UDP-glucuronate + 2 NADH + 2 H+ (R00286, EC 1.1.1.22). Catalysed by UDPglucose 6-dehydrogenase: Reut_A2565.
2) UDP-glucuronate => UDP-L-Ara4O. Reaction R07658. No gene is listed for this step.
3) UDP-L-Ara4O => UDP-L-Ara4N. Reaction R07659. No gene is listed for this step.
4) UDP-L-Ara4N => UDP-L-Ara4FN. Reaction R07660. No gene is listed for this step.
5) UDP-L-Ara4FN => Undecaprenyl phosphate alpha-L-Ara4FN. UDP-L-Ara4FN + di-trans,poly-cis-Undecaprenyl phosphate <=> Undecaprenyl phosphate alpha-L-Ara4FN + UDP (R07661, EC 2.4.2.53). Catalysed by undecaprenyl-phosphate 4-deoxy-4-formamido-L-arabinose transferase: Reut_B3976.
6) Undecaprenyl phosphate alpha-L-Ara4FN => Undecaprenyl phosphate alpha-L-Ara4N. Undecaprenyl phosphate alpha-L-Ara4FN + H2O <=> Undecaprenyl phosphate alpha-L-Ara4N + Formate (R07662, EC 3.5.1.-). Catalysed by undecaprenyl phosphate-alpha-L-ara4FN deformylase: Reut_B3973.

[GDP-D-Rha biosynthesis, GDP-Man => GDP-D-Rha (module M01018, partly present)]
1) GDP-mannose => GDP-4-dehydro-6-deoxy-D-mannose. Reaction R00888. No gene is listed for this step.
2) GDP-4-dehydro-6-deoxy-D-mannose => GDP-6-deoxy-D-mannose. GDP-6-deoxy-D-mannose + NAD+ <=> GDP-4-dehydro-6-deoxy-D-mannose + NADH + H+ (R03397, EC 1.1.1.281). Catalysed by GDP-4-dehydro-6-deoxy-D-mannose reductase: Reut_A0719. Alternatively: GDP-6-deoxy-D-mannose + NADP+ <=> GDP-4-dehydro-6-deoxy-D-mannose + NADPH + H+ (R03399, EC 1.1.1.281). Catalysed by GDP-4-dehydro-6-deoxy-D-mannose reductase: Reut_A0719.

[Further reactions]
- CDP-4-dehydro-6-deoxy-D-glucose => CDP-4-dehydro-3,6-dideoxy-D-glucose. CDP-4-dehydro-3,6-dideoxy-D-glucose + NAD+ + H2O <=> CDP-4-dehydro-6-deoxy-D-glucose + NADH + H+ (R03391, EC 1.17.1.1). Catalysed by CDP-4-dehydro-6-deoxyglucose reductase, E3: Reut_A2722, Reut_B3765.
- CDP-4-dehydro-6-deoxy-D-glucose => CDP-4-dehydro-3,6-dideoxy-D-glucose. CDP-4-dehydro-3,6-dideoxy-D-glucose + NADP+ + H2O <=> CDP-4-dehydro-6-deoxy-D-glucose + NADPH + H+ (R03392, EC 1.17.1.1). Catalysed by CDP-4-dehydro-6-deoxyglucose reductase, E3: Reut_A2722, Reut_B3765.
- UDP-N-acetyl-alpha-D-glucosamine <=> UDP-N-acetyl-D-mannosamine (R00420, EC 5.1.3.14). Catalysed by UDP-N-acetylglucosamine 2-epimerase (non-hydrolysing): Reut_B4950.
- D-Glucose 1-phosphate <=> UDP-glucose. UTP + D-Glucose 1-phosphate <=> Diphosphate + UDP-glucose (R00289, EC 2.7.7.9). Catalysed by UTP--glucose-1-phosphate uridylyltransferase: Reut_A0862.
- N-Acetyl-alpha-D-glucosamine 1-phosphate => UDP-N-acetyl-alpha-D-glucosamine. UTP + N-Acetyl-alpha-D-glucosamine 1-phosphate <=> Diphosphate + UDP-N-acetyl-alpha-D-glucosamine (R00416, EC 2.7.7.23). Catalysed by bifunctional UDP-N-acetylglucosamine pyrophosphorylase / glucosamine-1-phosphate N-acetyltransferase: Reut_A0229.

[Compounds on the reference map, across all species]
UDP-glucose; UDP-N-acetyl-alpha-D-glucosamine; UDP-alpha-D-galactose; D-Fructose 6-phosphate; GDP-mannose; D-Glucose 1-phosphate; CMP-N-acetylneuraminate; UDP-glucuronate; UDP-N-acetyl-D-galactosamine; N-Acetylneuraminate; D-Mannose 6-phosphate; GDP-L-fucose; CDP-glucose; UDP-D-galacturonate; D-Mannose 1-phosphate; N-Acetyl-D-mannosamine; dTDP-4-dehydro-beta-L-rhamnose; dTDP-glucose; UDP-N-acetyl-D-mannosamine; CDP-4-dehydro-6-deoxy-D-glucose; GDP-4-dehydro-6-deoxy-D-mannose; CDP-abequose; UDP-L-iduronate; GDP-6-deoxy-D-talose; GDP-6-deoxy-D-mannose; dTDP-6-deoxy-beta-L-talose; dTDP-L-rhamnose; CDP-3,6-dideoxy-D-glucose; CDP-3,6-dideoxy-D-mannose; UDP-alpha-D-galactofuranose; dTDP-4-amino-4,6-dideoxy-D-glucose; CDP-4-dehydro-3,6-dideoxy-D-glucose; dTDP-4-amino-4,6-dideoxy-D-galactose; N-Acetyl-alpha-D-glucosamine 1-phosphate; UDP-N-acetyl-2-amino-2-deoxy-D-glucuronate; UDP-2-acetamido-4-dehydro-2,6-dideoxyglucose; UDP-2-acetamido-4-amino-2,4,6-trideoxy-alpha-D-glucose; dTDP-4-acetamido-4,6-dideoxy-D-glucose; UDP-N-acetyl-D-mannosaminouronate; dTDP-D-fucose; dTDP-4-oxo-6-deoxy-D-glucose; dTDP-3-oxo-6-deoxy-D-glucose; dTDP-3-amino-3,6-dideoxy-D-glucose; UDP-N-acetyl-D-galactosaminuronic acid; CDP-4-dehydro-3,6-dideoxy-D-glucose epimer; CDP-ascarylose; UDP-2,3-diacetamido-2,3-dideoxy-alpha-D-glucuronate; UDP-2,3-diacetamido-2,3-dideoxy-alpha-D-mannuronate; UDP-2-acetamido-2,6-dideoxy-beta-L-arabino-hexos-4-ulose; dTDP-3-amino-3,6-dideoxy-alpha-D-galactopyranose; dTDP-3-dehydro-6-deoxy-alpha-D-galactopyranose; UDP-4-amino-4,6-dideoxy-N-acetyl-beta-L-altrosamine; UDP-2,4-bis(acetamido)-2,4,6-trideoxy-beta-L-altropyranose; 2,4-Bis(acetamido)-2,4,6-trideoxy-beta-L-altropyranose; Pseudaminic acid; CMP-pseudaminic acid; dTDP-3-acetamido-3,6-dideoxy-alpha-D-galactopyranose; UDP-2-acetamido-3-amino-2,3-dideoxy-alpha-D-glucuronate; UDP-2-acetamido-2-deoxy-alpha-D-ribo-hex-3-uluronate; dTDP-4-acetamido-4,6-dideoxy-alpha-D-galactose; GDP-4-dehydro-3,6-dideoxy-alpha-D-mannose; GDP-beta-L-colitose; GDP-4-amino-4,6-dideoxy-alpha-D-mannose; GDP-4-acetamido-4,6-dideoxy-alpha-D-mannose; dTDP-alpha-D-fucofuranose; UDP-2-acetamido-2,6-dideoxy-beta-L-talose; UDP-2-acetamido-2,6-dideoxy-beta-L-lyxo-4-hexulose; UDP-N-acetyl-beta-L-fucosamine; UDP-2-acetamido-2-deoxy-alpha-D-galacturonamide; UDP-2,3-dideoxy-2-acetamido-3-acetamidino-alpha-D-mannuronic acid; UDP-2-acetamido-4-(D-alanylamino)-2,4,6-trideoxy-alpha-D-glucopyranose; UDP-2-acetamido-4-(D-alanylamino)-2,4,6-trideoxy-alpha-D-mannopyranose; 2-Acetamido-4-(D-alanylamino)-2,4,6-trideoxy-D-mannopyranose; 5-N-Acetyl-7-N-(D-alanyl)-legionaminic acid; CMP-5-N-acetyl-7-N-(D-alanyl)-legionaminic acid; UDP-2,4-diacetamido-2,4,6-trideoxy-beta-L-idose; UDP-2,4-diacetamido-2,4,6-trideoxy-beta-L-gulose; 2,4-Diacetamido-2,4,6-trideoxy-beta-L-gulose; 5,7-Diacetamido-3,5,7,9-tetradeoxy-L-glycero-D-galacto-non-2-ulosonic acid; CMP-5,7-diacetamido-3,5,7,9-tetradeoxy-L-glycero-D-galacto-non-2-ulosonic acid; dTDP-3-acetamido-3,6-dideoxy-alpha-D-glucose; UDP-2-acetamido-2,6-dideoxy-beta-L-mannose; UDP-2-acetamido-2,6-dideoxy-beta-L-glucose; UDP-2-acetamido-2,6-dideoxy-alpha-D-galactose; UDP-2-acetamido-2,6-dideoxy-alpha-D-glucose; UDP-2,6-dideoxy-2-acetamidino-beta-L-galactose; UDP-4-amino-4,6-dideoxy-N-acetyl-beta-L-idosamine; GDP-N-formyl-alpha-D-perosamine; UDP-2-acetamido-4-amino-2,4,6-trideoxy-D-galactose; UDP-2-acetamido-2-deoxy-L-altruronic acid

[Modules complete in this genome]
- ADP-LDmanHep biosynthesis, sedoheptulose-7P => ADP-LDmanHep (M00064)
- dTDP-L-Rha biosynthesis, Glc-1P => dTDP-L-Rha (M00793)
- GDP-DDmanHep biosynthesis, sedoheptulose-7P => GDP-DDmanHep (M01028)
- UDP-GalNAcA biosynthesis, UDP-GlcNAc => UDP-GalNAcA (M01036)

[Related pathways]
- Amino sugar and nucleotide sugar metabolism
